Sterol Biosynthesis in Pediococcus stilesii DSM 18001
Subsystem of EMBL GEMs Pediococcus stilesii DSM 18001, a genome-scale metabolic model of Pediococcus stilesii DSM 18001. It holds 6 reactions and 3 genes.
The model file names no subsystems; reactions are grouped by the subsystem or pathway that their identifiers have in BiGG, VMH, KEGG or MetaCyc, so a group may be only a fragment of its pathway.

1. Mevalonate kinase  atp, EC 2.7.1.36
   ATP + R Mevalonate -> ADP + H+ + R 5 Phosphomevalonate  (cytosol)
   Genes: WP_057801346.1

2. Phosphomevalonate kinase, EC 2.7.4.2
   ATP + R 5 Phosphomevalonate -> ADP + R 5 Diphosphomevalonate  (cytosol)
   Genes: WP_057801085.1

3. Diphosphomevalonate decarboxylase, EC 4.1.1.33
   ATP + R 5 Diphosphomevalonate -> ADP + CO2 + Isopentenyl diphosphate + Phosphate  (cytosol)
   Genes: WP_083484656.1

4. Mevalonate kinase  ctp, EC 2.7.1.36
   CTP + R Mevalonate -> CDP + H+ + R 5 Phosphomevalonate  (cytosol)
   Genes: WP_057801346.1

5. Mevalonate kinase  gtp, EC 2.7.1.36
   GTP + R Mevalonate -> GDP + H+ + R 5 Phosphomevalonate  (cytosol)
   Genes: WP_057801346.1

6. Mevalonate kinase  utp, EC 2.7.1.36
   UTP + R Mevalonate -> H+ + UDP + R 5 Phosphomevalonate  (cytosol)
   Genes: WP_057801346.1